A KEGG organism pathway
Organism: Corynebacterium glaucum (Prokaryotes > Bacteria > Actinomycetota > Corynebacterium)
Projected from a reference pathway through KEGG orthologs, so not all of it need apply to this organism.

[Reactions]
- Dolichyl phosphate D-mannose + [Protein]-L-serine => (Man)1 (Ser/Thr)1. Dolichyl phosphate D-mannose + [Protein]-L-serine <=> Dolichyl phosphate + G13027 (R07620, EC 2.4.1.109). Catalysed by dolichyl-phosphate-mannose-protein mannosyltransferase: pmt (CGLAU_03895).

The pathway described above: Mannose type O-glycan biosynthesis - Corynebacterium glaucum
KEGG pathway cgv00515
Class: Metabolism > Glycan biosynthesis and metabolism
